One subsystem of EMBL GEMs Massilia timonae NEU, a genome-scale metabolic model of Massilia timonae NEU: 3 reactions and 4 genes.
The model file names no subsystems; reactions are grouped by the subsystem or pathway that their identifiers have in BiGG, VMH, KEGG or MetaCyc, so a group may be only a fragment of its pathway.

1. Adenosine 5'-phosphosulfate reductase;, EC 1.8.4.10
   Adenosine 5'-phosphosulfate + Reduced thioredoxin -> AMP + 2 H+ + Sulfite + Oxidized thioredoxin  (cytosol)
   Genes: WP_071363480.1

2. Sulfite reductase (NADPH2), EC 1.8.1.2
   5 H+ + 3 NADPH + Sulfite -> 3 H2O + Hydrogen sulfide + 3 NADP+  (cytosol)
   Genes: WP_071363478.1 and WP_083415373.1

3. FMNH2 dependent monooxygenase
   Reduced FMN + O2 + Taurine -> Aminoacetaldehyde + FMN + H+ + H2O + Sulfite  (cytosol)
   Genes: WP_071360519.1

Genes: WP_071363480.1, WP_071360519.1, WP_071363478.1, WP_083415373.1

Subsystem: Sulfur metabolism